Prp2
Organism: Mus musculus (translated from human by orthology)
Identifier: F8VPU9

Regulation collected from pathway and interaction resources:
- Signalling regulators without a cited paper, each activates Prp2: Cdk2, Tp53 [Wang]; Mapk9 [Cui2007, Wang]
- Signalling regulators without a cited paper, each inhibits Prp2: Cdkn1a, Tp73 [Cui2007, Wang]; Ltf [Wang]
- E2f4 (Transcription factor E2F4) regulates transcription of Prp2 [HTRIdb; PMID 17531812]
- Binding partners, no direction known: Aga [Cui2007, Wang]; Agtr2 [Cui2007, Wang]; Ccr3 [Cui2007, Wang]; Gnb1 [Cui2007, Wang]; Gngt1 [Cui2007, Wang]